Organism: Bos taurus

Receptors in cell-cell communication lists:
1. ACKR4 (Atypical chemokine receptor 4): listed by ConnectomeDB2025; inferred from the human pair; PMID 23341447, 32480426
2. CCR10: listed by ConnectomeDB2025; inferred from the human pair; PMID 10706668
3. CCR7 (C-C chemokine receptor type 7): listed by ConnectomeDB2025; inferred from the human pair; PMID 11342595, 9153236, 9507024
4. CCRL2 (Chemokine C-C motif receptor-like 2): listed by ConnectomeDB2025; inferred from the human pair; PMID 20002784

Ligand: CCL19